Upstream protein: Paox
Organism: Rattus norvegicus (translated from human by orthology)
Modification: phosphorylation
Evidence: text mining, prediction, high-throughput screens or automatic expansion of pathway diagrams; not curated as such by hand; the effect may be indirect

Proteins and sites reported downstream:
1. Rps6kb1: Thr389 [REACH; PMID 20444419]; Thr412 [REACH; PMID 20444419]
2. Src: Tyr419 [REACH; PMID 19350555]